Pathway: Inflammatory bowel disease - Nomascus leucogenys (northern white-cheeked gibbon)
KEGG pathway nle05321
Organism: Nomascus leucogenys (northern white-cheeked gibbon) (Eukaryotes > Animals > Mammals > Primates)
Projected from a reference pathway through KEGG orthologs, so not all of it need apply to this organism.
Class: Human Diseases > Immune disease

## Interactions and regulation (reference wiring, genes placed by orthology)
  TLR5 activates NFKB1/RELA.
  NFKB1/RELA induces expression of TNF.
  TLR2 activates NFKB1/RELA.
  TLR4 activates NFKB1/RELA.
  IFNG activates IFNGR1/IFNGR2.
  IFNGR1/IFNGR2 activates STAT1.
  STAT1 induces expression of TBX21.
  TBX21 inhibits and induces expression of IL4 and IL5.
  TBX21 induces expression of IL12RB2.
  IL12RB2 activates STAT4.
  IL12RB2 indirectly induces expression of IL18R1/IL18RAP.
  STAT4 induces expression of IL2.
  IL18R1/IL18RAP indirectly activates JUN and NFKB1/RELA.
  JUN induces expression of IFNG.
  NFKB1/RELA induces expression of IFNG.
  IL18 activates IL18R1/IL18RAP.
  NFKB1/RELA induces expression of IL12A/100579267 [IL12B]/115837257 [IL12B].
  IL12A/100579267 [IL12B]/115837257 [IL12B] activates IL12RB2 and IL12RB1.
  IL12RB1 activates STAT4.
  IL12RB1 indirectly induces expression of IL18R1/IL18RAP.
  100579397 [MHC2] group (100579397 [MHC2], 100581510 [MHC2], 100584042 [MHC2], 100601771 [MHC2], 100602317 [MHC2], 100602659 [MHC2], 100602736 [MHC2], 100602990 [MHC2], 100603340 [MHC2], 100603684 [MHC2], 100606472 [MHC2], 100606816 [MHC2], 100607501 [MHC2], 100607843 [MHC2]) activates 101175807 [TRBV] group (101175807 [TRBV], 101176031 [TRBV], 101177905 [TRBV], 101179555 [TRBV]).
  TGFB1/TGFB2/TGFB3 indirectly activates SMAD2/SMAD3.
  IL6 indirectly activates STAT3.
  STAT3 induces expression of IL21.
  IL21 activates IL21R.
  IL21R activates STAT3.
  STAT3 indirectly activates IL23R.
  IL23R activates STAT3.
  STAT3 induces expression of RORC and RORA.
  RORA induces expression of IL17A/IL17F and IL22.
  RORC induces expression of IL17A/IL17F and IL22.
  FOXP3 inhibits RORC.
  IL23A activates IL23R and IL12RB1.
  IL12RB1 activates STAT3.
  IL4 activates IL4R and IL2RG.
  IL2RG activates STAT6.
  STAT6 induces expression of GATA3 and IL10.
  GATA3 indirectly induces expression of IL4.
  GATA3 induces expression of IL5 and IL13.
  GATA3 indirectly inhibits IFNG.
  IL4R activates STAT6.
  MAF induces expression of IL4.
  NFATC1 induces expression of IL4.
  TGFB1/TGFB2/TGFB3 indirectly activates FOXP3.

## Genes
  NFKB1 (100581655): nuclear factor NF-kappa-B p105 subunit isoform X1 [K02580]
  TNF (100583968): tumor necrosis factor [K03156]
  IL1A (100587009): interleukin-1 alpha [K04383]
  NFATC1 (100598995): nuclear factor of activated T-cells, cytoplasmic 1 isoform X1 [K04446]
  JUN (100586501): transcription factor AP-1 [K04448]
  SMAD2 (100589735): mothers against decapentaplegic homolog 2 isoform X1 [K04500]
  IL1B (100587357): interleukin-1 beta [K04519]
  IFNG (100583022): interferon gamma [K04687]
  STAT3 (100598877): signal transducer and activator of transcription 3 isoform X1 [K04692]
  RELA (100588439): transcription factor p65 [K04735]
  IL12RB1 (100605040): interleukin-12 receptor subunit beta-1 isoform X1 [K05063]
  IL12RB2 (100582797): interleukin 12 receptor beta-2 [K05064]
  IL23R (100582454): interleukin 23 receptor [K05065]
  IL2RG (100585758): cytokine receptor common subunit gamma isoform X1 [K05070]
  IL4R (100606206): interleukin-4 receptor subunit alpha isoform X1 [K05071]
  IL21R (100601027): interleukin-21 receptor isoform X2 [K05075]
  IFNGR1 (100598615): interferon gamma receptor 1 isoform X1 [K05132]
  IFNGR2 (105738709): interferon gamma receptor 2 [K05133]
  IL18R1 (100588213): interleukin-18 receptor 1 isoform X4 [K05173]
  IL18RAP (100588783): interleukin-18 receptor accessory protein [K05174]
  IL6 (100586527): interleukin-6 isoform X2 [K05405]
  IL12A (100603245): interleukin-12 subunit alpha isoform X1 [K05406]
  100579267: interleukin-12 subunit beta [K05425]
  115837257: interleukin-12 subunit beta-like [K05425]
  IL23A (100586740): interleukin 23 subunit alpha [K05426]
  IL5 (100597846): interleukin 5 [K05428]
  IL2 (100591126): interleukin-2 [K05429]
  IL4 (100597165): interleukin 4 [K05430]
  IL21 (100591664): interleukin 21 [K05434]
  IL13 (100598534): interleukin 13 [K05435]
  IL10 (100580426): interleukin-10 [K05443]
  IL22 (100585330): interleukin 22 [K05445]
  IL18 (100585066): interleukin-18 isoform X1 [K05482]
  IL17A (100589095): interleukin-17A [K05489]
  IL17F (100588425): interleukin 17F [K05494]
  100579397: HLA class II histocompatibility antigen, DP alpha 1 chain isoform X1 [K06752]
  100581510: LOW QUALITY PROTEIN: HLA class II histocompatibility antigen, DRB1-3 chain-like [K06752]
  100584042: HLA class II histocompatibility antigen, DRB1-1 beta chain-like [K06752]
  100601771: HLA class II histocompatibility antigen, DR alpha chain [K06752]
  100602317: HLA class II histocompatibility antigen, DQ beta 1 chain isoform X4 [K06752]
  100602659: HLA class II histocompatibility antigen, DQ alpha 2 chain [K06752]
  100602736: LOW QUALITY PROTEIN: HLA class II histocompatibility antigen, DRB1-4 beta chain [K06752]
  100602990: HLA class II histocompatibility antigen, DQ alpha 1 chain [K06752]
  100603340: HLA class II histocompatibility antigen, DQ beta 2 chain isoform X4 [K06752]
  100603684: HLA class II histocompatibility antigen, DO beta chain [K06752]
  100606472: HLA class II histocompatibility antigen, DM alpha chain isoform X1 [K06752]
  100606816: HLA class II histocompatibility antigen, DM beta chain [K06752]
  100607501: HLA class II histocompatibility antigen, DO alpha chain [K06752]
  100607843: HLA class II histocompatibility antigen, DP beta 1 chain [K06752]
  RORA (100587959): nuclear receptor ROR-alpha isoform X1 [K08532]
  RORC (100599319): nuclear receptor ROR-gamma isoform X1 [K08534]
  MAF (100582074): transcription factor Maf [K09035]
  TLR2 (100604724): toll-like receptor 2 [K10159]
  TLR4 (100601154): toll-like receptor 4 isoform X1 [K10160]
  FOXP3 (100606735): forkhead box P3 [K10163]
  NOD2 (100590851): nucleotide-binding oligomerization domain-containing protein 2 [K10165]
  TBX21 (100591605): T-box protein 21 [K10166]
  TLR5 (100598559): toll-like receptor 5 [K10168]
  101175807: T-cell receptor beta chain V region [K10785]
  101176031: T-cell receptor beta chain V region [K10785]
  101177905: T-cell receptor beta chain V region [K10785]
  101179555: T-cell receptor beta chain V region [K10785]
  STAT1 (100596344): signal transducer and activator of transcription 1-alpha/beta [K11220]
  STAT4 (100596678): signal transducer and activator of transcription 4 [K11222]
  STAT6 (100602651): signal transducer and activator of transcription 6 [K11225]
  TGFB1 (100581386): transforming growth factor beta-1 proprotein isoform X2 [K13375]
  TGFB2 (100596183): transforming growth factor beta-2 proprotein isoform X1 [K13376]
  TGFB3 (100591391): transforming growth factor beta-3 proprotein [K13377]
  GATA3 (100585545): trans-acting T-cell-specific transcription factor GATA-3 isoform X1 [K17895]
  SMAD3 (100583279): mothers against decapentaplegic homolog 3 isoform X1 [K23605]
